# Phenylalanine, tyrosine and tryptophan biosynthesis - Clupea harengus (Atlantic herring)
KEGG pathway char00400
Organism: Clupea harengus (Atlantic herring) (Eukaryotes > Animals > Fishes > other Teleostei)
Derived from the reference map by orthology, which does not show that the pathway is active here.
Class: Metabolism > Amino acid metabolism

[Reactions]
  Phenylpyruvate <=> L-Phenylalanine. L-Phenylalanine + 2-Oxoglutarate <=> Phenylpyruvate + L-Glutamate (R00694, EC 2.6.1.1, 2.6.1.5). Catalysed by tyrosine aminotransferase: tat (105900775); aspartate aminotransferase, cytoplasmic: got1l1 (105895275), got1 (105904377); aspartate aminotransferase, mitochondrial: got2a (105904503), got2b (105907226), got2b (116225186).
  3-(4-Hydroxyphenyl)pyruvate <=> L-Tyrosine. L-Tyrosine + 2-Oxoglutarate <=> 3-(4-Hydroxyphenyl)pyruvate + L-Glutamate (R00734, EC 2.6.1.1, 2.6.1.5). Catalysed by tyrosine aminotransferase: tat; aspartate aminotransferase, cytoplasmic: got1l1, got1; aspartate aminotransferase, mitochondrial: got2a, got2b.
  L-Phenylalanine => Phenylpyruvate. L-Phenylalanine + H2O + Oxygen <=> Phenylpyruvate + Ammonia + Hydrogen peroxide (R00689, EC 1.4.3.2). Catalysed by L-amino-acid oxidase: il4i1 (105893732), 105899129.
  L-Phenylalanine => L-Tyrosine. Tetrahydrobiopterin + L-Phenylalanine + Oxygen <=> Dihydrobiopterin + L-Tyrosine + H2O (R01795, EC 1.14.16.1). Catalysed by phenylalanine-4-hydroxylase: pah (105902611).
  L-Tyrosine => 3-(4-Hydroxyphenyl)pyruvate. L-Tyrosine + H2O + Oxygen <=> 3-(4-Hydroxyphenyl)pyruvate + Ammonia + Hydrogen peroxide (R00729, EC 1.4.3.2). Catalysed by L-amino-acid oxidase: il4i1, 105899129.
